Vascular smooth muscle contraction - Anomalospiza imberbis (cuckoo-finch)
KEGG pathway aib04270
Organism: Anomalospiza imberbis (cuckoo-finch) (Eukaryotes > Animals > Birds > Passeriformes)
Derived from the reference map by orthology, which does not show that the pathway is active here.
Only part of this genome's gene assignments is listed here.
Class: Organismal Systems > Circulatory system

The vascular smooth muscle cell (VSMC) is a highly specialized cell whose principal function is contraction. On contraction, VSMCs shorten, thereby decreasing the diameter of a blood vessel to regulate the blood flow and pressure. The principal mechanisms that regulate the contractile state of VSMCs are changes in cytosolic Ca2+ concentration ([Ca2+]c). In response to vasoconstrictor stimuli, Ca2+ is mobilized from intracellular stores and/or the extracellular space to increase [Ca2+]c in VSMCs. The increase in [Ca2+]c, in turn, activates the Ca2+-CaM-MLCK pathway and stimulates MLC20 phosphorylation, leading to myosin-actin interactions and, hence, the development of contractile force. The sensitivity of contractile myofilaments or MLC20 phosphorylation to Ca2+ can be secondarily modulated by other signaling pathways. During receptor stimulation, the contractile force is greatly enhanced by the inhibition of myosin phosphatase. Rho/Rho kinase, PKC, and arachidonic acid have been proposed to play a pivotal role in this enhancement. The signaling events that mediate relaxation include the removal of a contractile agonist (passive relaxation) and activation of cyclic nucleotide-dependent signaling pathways in the continued presence of a contractile agonist (active relaxation). Active relaxation occurs through the inhibition of both Ca2+ mobilization and myofilament Ca2+ sensitivity in VSMCs.

## Interactions and regulation (reference wiring, genes placed by orthology)
- Key: -> activation, -| inhibition, => induced expression, =| repressed expression, --- binding, -+- dissociation, ..> indirect effect, -/- lost interaction, ... state change.
- Calcium cation -> CALM2/CALM1/137474931 [CALM]
- CALM2/CALM1/137474931 [CALM] -> MYLK/MYLK4/MYLK3
- MYLK/MYLK4/MYLK3 -> MYL6/MYL9 (phosphorylation)
- L-Noradrenaline -> ADRA1A/ADRA1B/ADRA1D
- ADRA1A/ADRA1B/ADRA1D -> GNA11; GNA13
- GNA11 -> PLA2G12A group (PLA2G12A, PLA2G12B, PLA2G10, PLA2G1B, PLA2G4B, 137461733 [PLA2G], 137468880 [PLA2G], 137476581 [PLA2G4]); PLCB4/PLCB1/PLCB2
- PLA2G12A group -> Arachidonate
- PLCB4/PLCB1/PLCB2 -> D-myo-Inositol 1,4,5-trisphosphate; Diacylglycerol
- D-myo-Inositol 1,4,5-trisphosphate -> ITPR1/ITPR2
- Diacylglycerol -> PRKCA group (PRKCA, PRKCB, PRKCD, PRKCE, PRKCQ)
- PRKCA group -> BRAF/RAF1
- BRAF/RAF1 -> MAP2K1/MAP2K2 (phosphorylation)
- MAP2K1/MAP2K2 -> MAPK1 (phosphorylation)
- GNA13 -> AVPR1B; ARHGEF12
- AVPR1B -> GNA11
- ARHGEF12 -> RHOA
- RHOA -> ROCK1/ROCK2
- ROCK1/ROCK2 -| PPP1CB group (PPP1CB, PPP1CA, PPP1CC, PPP1R12A, PPP1R12B)
- PPP1CB group -| MYL6/MYL9 (dephosphorylation)
- 20-HETE -| KCNMA1
- EDN1 -> EDNRA
- EDNRA -> GNA11; GNA13
- 137473227 [AVP] -> AVPR1B
- Adenosine -> ADORA2A/ADORA2B
- ADORA2A/ADORA2B -> GNAS
- GNAS -> ADCY1 group (ADCY1, ADCY2, ADCY5, ADCY6, ADCY7, ADCY8, ADCY9)
- ADCY1 group -> 3',5'-Cyclic AMP
- AGTR1 -> GNA11; GNA13
- 14,15-EET/11,12-EET/8,9-EET -> KCNMA1
- Nitric oxide -> GUCY1A2 group (GUCY1A2, GUCY1A1, GUCY1B1, 137480064 [GUCY1B])
- GUCY1A2 group -> 3',5'-Cyclic GMP
- 3',5'-Cyclic GMP -> PRKG1
- PRKG1 -> KCNMA1; PPP1CB group
- NPR1 -> 3',5'-Cyclic GMP

## Genes
- MYLK (137476922): myosin-light-chain kinase [K00907; EC 2.7.11.18]
- MYLK4 (137478360): myosin-light-chain kinase [K00907; EC 2.7.11.18]
- MYLK3 (137481130): myosin-light-chain kinase [K00907; EC 2.7.11.18]
- 137461733: secretory phospholipase A2 [K01047; EC 3.1.1.4]
- 137468880: secretory phospholipase A2 [K01047; EC 3.1.1.4]
- PLA2G12A (137472367): secretory phospholipase A2 [K01047; EC 3.1.1.4]
- PLA2G12B (137477773): secretory phospholipase A2 [K01047; EC 3.1.1.4]
- PLA2G10 (137483571): secretory phospholipase A2 [K01047; EC 3.1.1.4]
- PLA2G1B (137484833): secretory phospholipase A2 [K01047; EC 3.1.1.4]
- CALM2 (137471311): calmodulin [K02183]
- 137474931: calmodulin [K02183]
- CALM1 (137475385): calmodulin [K02183]
- PRKCA (137485477): classical protein kinase C alpha type [K02677; EC 2.7.11.13]
- ADRA1A (137463428): adrenergic receptor alpha-1A [K04135]
- ADRA1B (137483349): adrenergic receptor alpha-1B [K04136]
- ADRA1D (137473222): adrenergic receptor alpha-1D [K04137]
- AGTR1 (137479978): angiotensin II receptor type 1 [K04166]
- EDNRA (137472558): endothelin receptor type A [K04197]
- AVPR1B (137462732): arginine vasopressin receptor 1B [K04227]
- ADORA2A (137484883): adenosine receptor A2a [K04266]
- ADORA2B (137485823): adenosine receptor A2b [K04267]
- BRAF (137474343): B-Raf proto-oncogene serine/threonine-protein kinase [K04365; EC 2.7.11.1]
- RAF1 (137480463): RAF proto-oncogene serine/threonine-protein kinase [K04366; EC 2.7.11.1]
- MAP2K1 (137481677): mitogen-activated protein kinase kinase 1 [K04368; EC 2.7.12.2]
- MAP2K2 (137463218): mitogen-activated protein kinase kinase 2 [K04369; EC 2.7.12.2]
- MAPK1 (137484742): mitogen-activated protein kinase 1/3 [K04371; EC 2.7.11.24]
- RHOA (137480620): Ras homolog gene family, member A [K04513]
- ROCK1 (137474483): Rho-associated protein kinase 1 [K04514; EC 2.7.11.39]
- GNAS (137484282): guanine nucleotide-binding protein G(s) subunit alpha [K04632]
- GNA11 (137463049): guanine nucleotide-binding protein subunit alpha-11 [K04635]
- GNA13 (137485465): guanine nucleotide-binding protein subunit alpha-13 [K04639]
- CACNA1C (137474837): voltage-dependent calcium channel L type alpha-1C [K04850]
- CACNA1D (137480631): voltage-dependent calcium channel L type alpha-1D [K04851]
- CACNA1S (137462830): voltage-dependent calcium channel L type alpha-1S [K04857]
- KCNMA1 (137477952): potassium large conductance calcium-activated channel subfamily M alpha member 1 [K04936]
- ITPR1 (137480892): inositol 1,4,5-triphosphate receptor type 1 [K04958]
- ITPR2 (137474290): inositol 1,4,5-triphosphate receptor type 2 [K04959]
- 137473227: arginine vasopressin [K05242]
- PLCB4 (137471611): phosphatidylinositol phospholipase C, beta [K05858; EC 3.1.4.11]
- PLCB1 (137471627): phosphatidylinositol phospholipase C, beta [K05858; EC 3.1.4.11]
- PLCB2 (137476320): phosphatidylinositol phospholipase C, beta [K05858; EC 3.1.4.11]
- PRKCD (137480546): novel protein kinase C delta type [K06068; EC 2.7.11.13]
- PPP1CB (137471309): serine/threonine-protein phosphatase PP1 catalytic subunit [K06269; EC 3.1.3.16]
- PPP1CA (137476212): serine/threonine-protein phosphatase PP1 catalytic subunit [K06269; EC 3.1.3.16]
- PPP1CC (137484575): serine/threonine-protein phosphatase PP1 catalytic subunit [K06269; EC 3.1.3.16]
- PPP1R12A (137474044): protein phosphatase 1 regulatory subunit 12A [K06270]
- PRKG1 (137477813): cGMP-dependent protein kinase 1 [K07376; EC 2.7.11.12]
- ARHGEF12 (137462111): Rho guanine nucleotide exchange factor 12 [K07532]
- ADCY1 (137479753): adenylate cyclase 1 [K08041; EC 4.6.1.1]
- ADCY2 (137477394): adenylate cyclase 2 [K08042; EC 4.6.1.1]
- ADCY5 (137476923): adenylate cyclase 5 [K08045; EC 4.6.1.1]
- ADCY6 (137486950): adenylate cyclase 6 [K08046; EC 4.6.1.1]
- ADCY7 (137481153): adenylate cyclase 7 [K08047; EC 4.6.1.1]
- ADCY8 (137468846): adenylate cyclase 8 [K08048; EC 4.6.1.1]
- ADCY9 (137483475): adenylate cyclase 9 [K08049; EC 4.6.1.1]
- MYH9 (137474508): myosin heavy chain 9/10/11/14 [K10352]
- MYH11 (137483605): myosin heavy chain 9/10/11/14 [K10352]
- MYH10 (137485051): myosin heavy chain 9/10/11/14 [K10352]
- GUCY1A2 (137469049): guanylate cyclase soluble subunit alpha [K12318; EC 4.6.1.2]
- GUCY1A1 (137472267): guanylate cyclase soluble subunit alpha [K12318; EC 4.6.1.2]
- GUCY1B1 (137472268): guanylate cyclase soluble subunit beta [K12319; EC 4.6.1.2]
- 137480064: guanylate cyclase soluble subunit beta [K12319; EC 4.6.1.2]
- NPR1 (137463744): atrial natriuretic peptide receptor 1 [K12323; EC 4.6.1.2]
- PPP1R12B (137462839): protein phosphatase 1 regulatory subunit 12B [K12329]
- NPPC (137479880): natriuretic peptide C [K12336]
- MYL6 (137486923): myosin light chain 6 [K12751]
- MYL9 (137484370): myosin regulatory light chain 9 [K12755]
- PLA2G4B (137475769): cytosolic phospholipase A2 beta isoform X1 [K16342; EC 3.1.1.4]
- 137476581: cytosolic phospholipase A2 epsilon-like [K16342; EC 3.1.1.4]
- EDN1 (137479224): endothelin-1 [K16366]
- ROCK2 (137470291): Rho-associated protein kinase 2 [K17388; EC 2.7.11.39]
- PRKCE (137471500): novel protein kinase C epsilon type [K18050; EC 2.7.11.13]
- PRKCQ (137473615): novel protein kinase C theta type [K18052; EC 2.7.11.13]
- PRKCB (137483893): classical protein kinase C beta type [K19662; EC 2.7.11.13]
